Pyrimidine metabolism - Niveibacterium microcysteis
KEGG pathway niv00240
Organism: Niveibacterium microcysteis (Prokaryotes > Bacteria > Betaproteobacteria > Niveibacterium)
The steps and any description are KEGG's general ones. This genome's genes are matched to them by orthology.
Class: Metabolism > Nucleotide metabolism

Pyrimidine deoxyribonucleotide biosynthesis, UDP => dTTP (module M00938, complete in this genome):
(1) UDP => dUDP. dUDP + Thioredoxin disulfide + H2O <=> Thioredoxin + UDP (R02018, EC 1.17.4.1). Catalysed by ribonucleoside-diphosphate reductase alpha chain: JY500_12550, JY500_16250; ribonucleoside-diphosphate reductase beta chain: JY500_16245.
(2) dUDP <=> dUTP. ATP + dUDP <=> ADP + dUTP (R02331, EC 2.7.4.6). Catalysed by nucleoside-diphosphate kinase: ndk (JY500_15615).
(3) dUTP => dUMP. dUTP + H2O <=> dUMP + Diphosphate (R02100, EC 3.6.1.23). Catalysed by dUTP diphosphatase: dut (JY500_14030).
(4) dUMP => dTMP. dUMP + 5,10-Methylenetetrahydrofolate <=> Dihydrofolate + dTMP (R02101, EC 2.1.1.45). Catalysed by thymidylate synthase: JY500_15745.
(5) dTMP => dTDP. ATP + dTMP <=> ADP + dTDP (R02094, EC 2.7.4.9). Catalysed by dTMP kinase: JY500_11260.
(6) dTDP <=> dTTP. ATP + dTDP <=> ADP + dTTP (R02093, EC 2.7.4.6). Catalysed by nucleoside-diphosphate kinase: ndk.

Pyrimidine ribonucleotide biosynthesis, UMP => UDP/UTP,CDP/CTP (module M00052, complete in this genome):
(1) UMP <=> UDP. ATP + UMP <=> ADP + UDP (R00158, EC 2.7.4.22). Catalysed by uridylate kinase: JY500_11415.
(2) UDP <=> UTP. ATP + UDP <=> ADP + UTP (R00156, EC 2.7.4.6). Catalysed by nucleoside-diphosphate kinase: ndk.
(3) UTP => CTP. ATP + UTP + Ammonia <=> ADP + Orthophosphate + CTP (R00571, EC 6.3.4.2). Catalysed by CTP synthase: JY500_09505. Alternatively: ATP + UTP + L-Glutamine + H2O <=> ADP + Orthophosphate + CTP + L-Glutamate (R00573, EC 6.3.4.2). Catalysed by CTP synthase: JY500_09505.
(4) CTP <=> CDP. ATP + CDP <=> ADP + CTP (R00570, EC 2.7.4.6). Catalysed by nucleoside-diphosphate kinase: ndk.

Deoxyribonucleotide biosynthesis, ADP/GDP/CDP/UDP => dATP/dGTP/dCTP/dUTP (module M00053, complete in this genome):
(1) ADP => dADP. dADP + Thioredoxin disulfide + H2O <=> Thioredoxin + ADP (R02017, EC 1.17.4.1). Catalysed by ribonucleoside-diphosphate reductase alpha chain: JY500_12550, JY500_16250; ribonucleoside-diphosphate reductase beta chain: JY500_16245.
(2) dADP => dATP. ATP + dADP <=> ADP + dATP (R01137, EC 2.7.4.6). Catalysed by nucleoside-diphosphate kinase: ndk.
(3) New starting compound: GDP => dGDP. dGDP + Thioredoxin disulfide + H2O <=> GDP + Thioredoxin (R02019, EC 1.17.4.1). Catalysed by ribonucleoside-diphosphate reductase alpha chain: JY500_12550, JY500_16250; ribonucleoside-diphosphate reductase beta chain: JY500_16245.
(4) dGDP => dGTP. ATP + dGDP <=> ADP + dGTP (R01857, EC 2.7.4.6). Catalysed by nucleoside-diphosphate kinase: ndk.
(5) New starting compound: CDP => dCDP. dCDP + Thioredoxin disulfide + H2O <=> Thioredoxin + CDP (R02024, EC 1.17.4.1). Catalysed by ribonucleoside-diphosphate reductase alpha chain: JY500_12550, JY500_16250; ribonucleoside-diphosphate reductase beta chain: JY500_16245.
(6) dCDP <=> dCTP. ATP + dCDP <=> ADP + dCTP (R02326, EC 2.7.4.6). Catalysed by nucleoside-diphosphate kinase: ndk.
(7) New starting compound: UDP => dUDP. Reaction R02018 (JY500_12550, JY500_16250, JY500_16245), as in step 1 of module M00938.
(8) dUDP <=> dUTP. Reaction R02331 (ndk), as in step 2 of module M00938.

De novo pyrimidine biosynthesis, glutamine (+ PRPP) => UMP (module M00051, partly present):
(1) L-Glutamine => Carbamoyl phosphate. 2 ATP + L-Glutamine + HCO3- + H2O <=> 2 ADP + Orthophosphate + L-Glutamate + Carbamoyl phosphate (R00575, EC 6.3.5.5). Catalysed by carbamoyl-phosphate synthase large subunit: carB (JY500_12780); carbamoyl-phosphate synthase small subunit: carA (JY500_12785).
(2) Carbamoyl phosphate => N-Carbamoyl-L-aspartate. Carbamoyl phosphate + L-Aspartate <=> Orthophosphate + N-Carbamoyl-L-aspartate (R01397, EC 2.1.3.2). Catalysed by aspartate carbamoyltransferase catalytic subunit: JY500_02175.
(3) N-Carbamoyl-L-aspartate <=> (S)-Dihydroorotate. (S)-Dihydroorotate + H2O <=> N-Carbamoyl-L-aspartate (R01993, EC 3.5.2.3). Catalysed by dihydroorotase: JY500_02170, pyrC (JY500_16830).
(4) (S)-Dihydroorotate <=> Orotate. (S)-Dihydroorotate + Quinone <=> Orotate + Hydroquinone (R01868, EC 1.3.5.2). Catalysed by dihydroorotate dehydrogenase: JY500_12420.
(5) Orotate + 5-Phospho-alpha-D-ribose 1-diphosphate <=> Orotidine 5'-phosphate. Orotidine 5'-phosphate + Diphosphate <=> Orotate + 5-Phospho-alpha-D-ribose 1-diphosphate (R01870, EC 2.4.2.10). Catalysed by orotate phosphoribosyltransferase: pyrE (JY500_18655).
(6) Orotidine 5'-phosphate => UMP. Orotidine 5'-phosphate <=> UMP + CO2 (R00965, EC 4.1.1.23). Catalysed by orotidine-5'-phosphate decarboxylase: pyrF (JY500_02510).

Further reactions:
- 3-Oxopropanoate => 3-Hydroxypropanoate. 3-Hydroxypropanoate + NADP+ <=> 3-Oxopropanoate + NADPH + H+ (R09289, EC 1.1.1.-). Catalysed by 3-hydroxypropanoate dehydrogenase: JY500_15480.
- Uracil => UMP. UMP + Diphosphate <=> Uracil + 5-Phospho-alpha-D-ribose 1-diphosphate (R00966, EC 2.4.2.9). Catalysed by uracil phosphoribosyltransferase: upp (JY500_04175); pyrimidine operon attenuation protein / uracil phosphoribosyltransferase: pyrR (JY500_02180), JY500_03850.
- UMP => Uridine. UMP + H2O <=> Uridine + Orthophosphate (R00963, EC 3.1.3.5). Catalysed by 5'-nucleotidase: JY500_08385, JY500_11585; 5'/3'-nucleotidase: surE (JY500_08235).
- Uridine <=> Uracil. Uridine + Orthophosphate <=> Uracil + alpha-D-Ribose 1-phosphate (R01876, EC 2.4.2.2). Catalysed by purine/pyrimidine-nucleoside phosphorylase: JY500_07500.
- dUMP => dUDP. ATP + dUMP <=> ADP + dUDP (R02098, EC 2.7.4.9). Catalysed by dTMP kinase: JY500_11260.
- dUMP => Deoxyuridine. dUMP + H2O <=> Deoxyuridine + Orthophosphate (R02102, EC 3.1.3.5). Catalysed by 5'-nucleotidase: JY500_08385, JY500_11585; 5'/3'-nucleotidase: surE.
- dTMP => Thymidine. dTMP + H2O <=> Thymidine + Orthophosphate (R01569, EC 3.1.3.5). Catalysed by 5'-nucleotidase: JY500_08385, JY500_11585; 5'/3'-nucleotidase: surE.
- Thymidine <=> Thymine + 2-Deoxy-D-ribose 1-phosphate. Thymidine + Orthophosphate <=> Thymine + 2-Deoxy-D-ribose 1-phosphate (R01570, EC 2.4.2.2). Catalysed by purine/pyrimidine-nucleoside phosphorylase: JY500_07500.
- dTTP => dTMP. dTTP + H2O <=> dTMP + Diphosphate (R11323, EC 3.6.1.-). Catalysed by nucleoside triphosphate pyrophosphatase: maf (JY500_17980).
- UTP => UMP. UTP + H2O <=> UMP + Diphosphate (R00662, EC 3.6.1.-). Catalysed by nucleoside triphosphate pyrophosphatase: maf; UTP pyrophosphatase: JY500_20835.
- UTP => dUTP. UTP + Formate <=> dUTP + CO2 + H2O (R11635, EC 1.1.98.6). Catalysed by ribonucleoside-triphosphate reductase (formate): JY500_18365.
- CTP => CMP. CTP + H2O <=> CMP + Diphosphate (R00515, EC 3.6.1.-). Catalysed by nucleoside triphosphate pyrophosphatase: maf.
- Cytosine <=> Cytidine. Cytidine + Orthophosphate <=> Cytosine + alpha-D-Ribose 1-phosphate (R02296, EC 2.4.2.2). Catalysed by purine/pyrimidine-nucleoside phosphorylase: JY500_07500.
- CMP => Cytidine. CMP + H2O <=> Cytidine + Orthophosphate (R00511, EC 3.1.3.5). Catalysed by 5'-nucleotidase: JY500_08385, JY500_11585; 5'/3'-nucleotidase: surE.
- CMP <=> CDP. ATP + CMP <=> ADP + CDP (R00512, EC 2.7.4.25). Catalysed by CMP/dCMP kinase: JY500_08135.
- dCMP => Deoxycytidine. dCMP + H2O <=> Deoxycytidine + Orthophosphate (R01664, EC 3.1.3.5). Catalysed by 5'-nucleotidase: JY500_08385, JY500_11585; 5'/3'-nucleotidase: surE.
- dCMP <=> dCDP. ATP + dCMP <=> ADP + dCDP (R01665, EC 2.7.4.25). Catalysed by CMP/dCMP kinase: JY500_08135.
- 2'-Deoxy-5-hydroxymethylcytidine-5'-diphosphate => 2'-Deoxy-5-hydroxymethylcytidine-5'-triphosphate. 2'-Deoxy-5-hydroxymethylcytidine-5'-diphosphate + ATP <=> 2'-Deoxy-5-hydroxymethylcytidine-5'-triphosphate + ADP (R00139, EC 2.7.4.6). Catalysed by nucleoside-diphosphate kinase: ndk.
- dCTP => dUTP. dCTP + H2O <=> dUTP + Ammonia (R02325, EC 3.5.4.13). Catalysed by dCTP deaminase: JY500_15685.
- CTP => dCTP. CTP + Formate <=> dCTP + CO2 + H2O (R11636, EC 1.1.98.6). Catalysed by ribonucleoside-triphosphate reductase (formate): JY500_18365.
- 2',3'-Cyclic UMP => 3'-UMP. 2',3'-Cyclic UMP + H2O <=> 3'-UMP (R03538, EC 3.1.4.16). Catalysed by 2',3'-cyclic-nucleotide 2'-phosphodiesterase / 3'-nucleotidase: JY500_05185.
- 3'-UMP => Uridine. 3'-UMP + H2O <=> Uridine + Orthophosphate (R01877, EC 3.1.3.6). Catalysed by 2',3'-cyclic-nucleotide 2'-phosphodiesterase / 3'-nucleotidase: JY500_05185; 5'/3'-nucleotidase: surE.
- 2',3'-Cyclic CMP => 3'-CMP. 2',3'-Cyclic CMP + H2O <=> 3'-CMP (R03929, EC 3.1.4.16). Catalysed by 2',3'-cyclic-nucleotide 2'-phosphodiesterase / 3'-nucleotidase: JY500_05185.
- 3'-CMP => Cytidine. 3'-CMP + H2O <=> Cytidine + Orthophosphate (R02370, EC 3.1.3.6). Catalysed by 2',3'-cyclic-nucleotide 2'-phosphodiesterase / 3'-nucleotidase: JY500_05185; 5'/3'-nucleotidase: surE.

Compounds on the reference map, across all species:
UDP; DNA; RNA; CMP; CTP; L-Glutamine; UTP; Urea; beta-Alanine; UMP; Uracil; CDP; 5-Phospho-alpha-D-ribose 1-diphosphate; Carbamoyl phosphate; Thymine; Thymidine; 3-Oxopropanoate; dCMP; Orotate; Uridine; (S)-Dihydroorotate; dTDP; dTMP; dUMP; Cytosine; Malonate; 5,6-Dihydrouracil; N-Carbamoyl-L-aspartate; dCTP; dTTP; dUTP; Cytidine; Deoxyuridine; 2-Deoxy-D-ribose 1-phosphate; dCDP; Barbiturate; Deoxycytidine; 3',5'-Cyclic CMP; 3-Hydroxypropanoate; Orotidine 5'-phosphate; Pseudouridine 5'-phosphate; (R)-3-Amino-2-methylpropanoate; dUDP; 3'-UMP; Carbamate; Pseudouridine; Methylmalonate; 2',3'-Cyclic CMP; 2',3'-Cyclic UMP; 5-Methylcytosine; 3-Ureidopropionate; 5-Hydroxymethyldeoxycytidylate; 5-Methylbarbiturate; 3'-CMP; P1,P4-Bis(5'-uridyl) tetraphosphate; 2'-Deoxy-5-hydroxymethylcytidine-5'-diphosphate; 2'-Deoxy-5-hydroxymethylcytidine-5'-triphosphate; 3-Oxo-3-ureidopropanoate; (Z)-3-Ureidoacrylate peracid; (Z)-3-Peroxyaminoacrylate; Aminoacrylate; Ureidoacrylate; 3-Oxo-3-ureidoisobutyrate; (R)-5,6-Dihydrothymine; (R)-3-Ureidoisobutyrate; 3',5'-Cyclic UMP

Modules complete in this genome:
- Pyrimidine ribonucleotide biosynthesis, UMP => UDP/UTP,CDP/CTP (M00052)
- Deoxyribonucleotide biosynthesis, ADP/GDP/CDP/UDP => dATP/dGTP/dCTP/dUTP (M00053)
- Pyrimidine deoxyribonucleotide biosynthesis, UDP => dTTP (M00938)

Related pathways:
- Pentose phosphate pathway; Arginine biosynthesis; Alanine, aspartate and glutamate metabolism; Valine, leucine and isoleucine degradation; beta-Alanine metabolism
